# Glycosphingolipid biosynthesis - lacto and neolacto series - Phyllostomus discolor (pale spear-nosed bat)
KEGG pathway pdic00601
Organism: Phyllostomus discolor (pale spear-nosed bat) (Eukaryotes > Animals > Mammals > Chiroptera)
Projected from a reference pathway through KEGG orthologs, so not all of it need apply to this organism.
Class: Metabolism > Glycan biosynthesis and metabolism

Glycosphingolipid biosynthesis, lacto-series, LacCer => Lc4Cer (module M00070, complete in this genome)
(1) Lactosylceramide => Lc3Cer. UDP-N-acetyl-D-glucosamine + Lactosylceramide <=> UDP + Lc3Cer (R05971, EC 2.4.1.206). Catalysed by beta-1,3-N-acetylglucosaminyltransferase 5: B3GNT5 (114490514).
(2) Lc3Cer => Lc4Cer. UDP-D-galactose + Lc3Cer <=> UDP + Lc4Cer (R06006, EC 2.4.1.86). Catalysed by beta-1,3-galactosyltransferase 5: B3GALT5 (114491076); beta-1,3-galactosyltransferase 1: B3GALT1 (114495125); beta-1,3-galactosyltransferase 2: B3GALT2 (114512343).

Further reactions
  Lc3Cer => Paragloboside. UDP-D-galactose + Lc3Cer <=> UDP + Paragloboside (R05977, EC 2.4.1.275, 2.4.1.-). Catalysed by beta-1,4-galactosyltransferase 1: B4GALT1 (114507957); beta-1,4-galactosyltransferase 2: B4GALT2 (114497461); beta-1,4-galactosyltransferase 3: B4GALT3 (114489439); beta-1,4-galactosyltransferase 4: B4GALT4 (114491006).
  Lc4Cer => 3'-isoLM1. CMP-N-acetylneuraminate + Lc4Cer <=> CMP + 3'-isoLM1 (R06153, EC 2.4.3.6). Catalysed by N-acetyllactosaminide alpha-2,3-sialyltransferase (sialyltransferase 6): ST3GAL3 (114497498); beta-galactoside alpha-2,3-sialyltransferase (sialyltransferase 4C): ST3GAL4 (114510028).
  3'-isoLM1 => Fuc-3'-isoLM1. GDP-L-fucose + 3'-isoLM1 <=> GDP + Fuc-3'-isoLM1 (R06165, EC 2.4.1.65). Catalysed by galactoside 3(4)-fucosyltransferase 3: 114503625.
  Lc4Cer => Fuc-Lc4Cer. GDP-L-fucose + Lc4Cer <=> GDP + Fuc-Lc4Cer (R06155, EC 2.4.1.65). Catalysed by galactoside 3(4)-fucosyltransferase 3: 114503625.
  Lc4Cer => IV2Fuc-Lc4Cer. GDP-L-fucose + Lc4Cer <=> GDP + IV2Fuc-Lc4Cer (R06156, EC 2.4.1.69). Catalysed by galactoside 2-L-fucosyltransferase 1/2: 114511479, 114511480, FUT1 (114511482).
  IV2Fuc-Lc4Cer => IV2Fuc,III4Fuc-Lc4Cer. GDP-L-fucose + IV2Fuc-Lc4Cer <=> GDP + IV2Fuc,III4Fuc-Lc4Cer (R06163, EC 2.4.1.65). Catalysed by galactoside 3(4)-fucosyltransferase 3: 114503625.
  IV2Fuc-Lc4Cer => Type IA glycolipid. UDP-N-acetyl-D-galactosamine + IV2Fuc-Lc4Cer <=> UDP + Type IA glycolipid (R06167, EC 2.4.1.40). Catalysed by histo-blood group ABO system transferase: ABO (114510857).
  Type IA glycolipid => ALeb glycolipid. GDP-L-fucose + Type IA glycolipid <=> GDP + ALeb glycolipid (R06162, EC 2.4.1.65). Catalysed by galactoside 3(4)-fucosyltransferase 3: 114503625.
  IV2Fuc-Lc4Cer => Type IB glycolipid. UDP-D-galactose + IV2Fuc-Lc4Cer <=> UDP + Type IB glycolipid (R06168, EC 2.4.1.37). Catalysed by histo-blood group ABO system transferase: ABO.
  Type IB glycolipid => BLeb glycolipid. GDP-L-fucose + Type IB glycolipid <=> GDP + BLeb glycolipid (R06164, EC 2.4.1.65). Catalysed by galactoside 3(4)-fucosyltransferase 3: 114503625.
  Lc4Cer => (Gal)3 (Glc)1 (GlcNAc)1 (Cer)1. UDP-D-galactose + Lc4Cer <=> UDP + G00038 (R06169, EC 2.4.1.87). Catalysed by N-acetyllactosaminide 3-alpha-galactosyltransferase: 114497325.
  (Gal)3 (Glc)1 (GlcNAc)1 (Cer)1 => Type IB glycolipid. GDP-L-fucose + G00038 <=> GDP + Type IB glycolipid (R06170, EC 2.4.1.69). Catalysed by galactoside 2-L-fucosyltransferase 1/2: 114511479, 114511480, FUT1.
  Paragloboside => nLc5Cer. UDP-N-acetyl-D-glucosamine + Paragloboside <=> UDP + nLc5Cer (R05975, EC 2.4.1.149). Catalysed by N-acetyllactosaminide beta-1,3-N-acetylglucosaminyltransferase: B3GNT2 (114498576); beta-1,3-N-acetylglucosaminyltransferase 3: 114503731, 114503735; beta-1,3-N-acetylglucosaminyltransferase 4: B3GNT4 (114510011).
  nLc5Cer => nLc6Cer. UDP-D-galactose + nLc5Cer <=> UDP + nLc6Cer (R06033, EC 2.4.1.-). Catalysed by beta-1,4-galactosyltransferase 1: B4GALT1; beta-1,4-galactosyltransferase 3: B4GALT3; beta-1,4-galactosyltransferase 4: B4GALT4.
  nLc6Cer => nLc7Cer. UDP-N-acetyl-D-glucosamine + nLc6Cer <=> UDP + nLc7Cer (R05974, EC 2.4.1.149). Catalysed by N-acetyllactosaminide beta-1,3-N-acetylglucosaminyltransferase: B3GNT2; beta-1,3-N-acetylglucosaminyltransferase 3: 114503731, 114503735.
  nLc6Cer => VI2Fuc-nLc6. GDP-L-fucose + nLc6Cer <=> GDP + VI2Fuc-nLc6 (R06035, EC 2.4.1.69). Catalysed by galactoside 2-L-fucosyltransferase 1/2: 114511479, 114511480, FUT1.
  VI2Fuc-nLc6 => (Gal)3 (Glc)1 (GlcNAc)2 (LFuc)2 (Cer)1. GDP-L-fucose + VI2Fuc-nLc6 <=> GDP + G00081 (R06076, EC 2.4.1.152, 2.4.1.65). Catalysed by galactoside 3(4)-fucosyltransferase 3: 114503625; 4-galactosyl-N-acetylglucosaminide 3-alpha-L-fucosyltransferase: FUT9 (114493774); galactoside alpha-1,3-fucosyltransferase 4: FUT4 (114499901).
  (Gal)3 (Glc)1 (GlcNAc)2 (LFuc)2 (Cer)1 => Trifucosyl Lewis y. GDP-L-fucose + G00081 <=> GDP + Trifucosyl Lewis y (R06227, EC 2.4.1.152, 2.4.1.65, 2.4.1.-). Catalysed by galactoside 3(4)-fucosyltransferase 3: 114503625; 4-galactosyl-N-acetylglucosaminide 3-alpha-L-fucosyltransferase: FUT9; galactoside alpha-1,3-fucosyltransferase 4: FUT4.
  VI2Fuc-nLc6 => (Gal)4 (Glc)1 (GlcNAc)2 (LFuc)1 (Cer)1. UDP-D-galactose + VI2Fuc-nLc6 <=> UDP + G00083 (R06190, EC 2.4.1.37). Catalysed by histo-blood group ABO system transferase: ABO.
  VI2Fuc-nLc6 => (Gal)3 (GalNAc)1 (Glc)1 (GlcNAc)2 (LFuc)1 (Cer)1. UDP-N-acetyl-D-galactosamine + VI2Fuc-nLc6 <=> UDP + G00072 (R06193, EC 2.4.1.40). Catalysed by histo-blood group ABO system transferase: ABO.
  nLc6Cer => VI3NeuAc-nLc6Cer. CMP-N-acetylneuraminate + nLc6Cer <=> CMP + VI3NeuAc-nLc6Cer (R06037, EC 2.4.3.6). Catalysed by N-acetyllactosaminide alpha-2,3-sialyltransferase (sialyltransferase 10): ST3GAL6 (114490298).
  nLc6Cer => V3Fuc-nLc6Cer. GDP-L-fucose + nLc6Cer <=> GDP + V3Fuc-nLc6Cer (R06038, EC 2.4.1.152, 2.4.1.65, 2.4.1.-). Catalysed by galactoside 3(4)-fucosyltransferase 3: 114503625; 4-galactosyl-N-acetylglucosaminide 3-alpha-L-fucosyltransferase: FUT9; galactoside alpha-1,3-fucosyltransferase 4: FUT4.
  V3Fuc-nLc6Cer => V3Fuc,III3Fuc-nLc6Cer. GDP-L-fucose + V3Fuc-nLc6Cer <=> GDP + V3Fuc,III3Fuc-nLc6Cer (R06221, EC 2.4.1.152, 2.4.1.65, 2.4.1.-). Catalysed by galactoside 3(4)-fucosyltransferase 3: 114503625; 4-galactosyl-N-acetylglucosaminide 3-alpha-L-fucosyltransferase: FUT9; galactoside alpha-1,3-fucosyltransferase 4: FUT4.
  nLc6Cer => (Gal)3 (Glc)1 (GlcNAc)3 (Cer)1. UDP-N-acetyl-D-glucosamine + nLc6Cer <=> UDP + G00077 (R06189, EC 2.4.1.150). Catalysed by N-acetyllactosaminide beta-1,6-N-acetylglucosaminyltransferase: 114496371, 118500744.
  nLc6Cer => III3Fuc-nLc6Cer. GDP-L-fucose + nLc6Cer <=> GDP + III3Fuc-nLc6Cer (R06230, EC 2.4.1.152, 2.4.1.65, 2.4.1.-). Catalysed by galactoside 3(4)-fucosyltransferase 3: 114503625; 4-galactosyl-N-acetylglucosaminide 3-alpha-L-fucosyltransferase: FUT9; galactoside alpha-1,3-fucosyltransferase 4: FUT4.
  Paragloboside => IV3Gala-nLc4-Cer. UDP-D-galactose + Paragloboside <=> UDP + IV3Gala-nLc4-Cer (R05978, EC 2.4.1.87). Catalysed by N-acetyllactosaminide 3-alpha-galactosyltransferase: 114497325.
  IV3Gala-nLc4-Cer => Type II B antigen. GDP-L-fucose + IV3Gala-nLc4-Cer <=> GDP + Type II B antigen (R06027, EC 2.4.1.-). Catalysed by galactoside 2-L-fucosyltransferase 1/2: 114511479, 114511480, FUT1.
  Type II B antigen => III3,IV2Fuca,IV3Gala-nLc4-Cer. Type II B antigen + GDP-L-fucose <=> III3,IV2Fuca,IV3Gala-nLc4-Cer + GDP (R13174, EC 2.4.1.65). Catalysed by galactoside 3(4)-fucosyltransferase 3: 114503625.
  Paragloboside => IV2Fuc-nLc4Cer. GDP-L-fucose + Paragloboside <=> GDP + IV2Fuc-nLc4Cer (R06024, EC 2.4.1.69). Catalysed by galactoside 2-L-fucosyltransferase 1/2: 114511479, 114511480, FUT1.
  IV2Fuc-nLc4Cer => Type II B antigen. UDP-D-galactose + IV2Fuc-nLc4Cer <=> UDP + Type II B antigen (R06029, EC 2.4.1.37). Catalysed by histo-blood group ABO system transferase: ABO.
  IV2Fuc-nLc4Cer => III3,IV2Fuc-nLc4Cer. GDP-L-fucose + IV2Fuc-nLc4Cer <=> GDP + III3,IV2Fuc-nLc4Cer (R06095, EC 2.4.1.152, 2.4.1.65, 2.4.1.-). Catalysed by galactoside 3(4)-fucosyltransferase 3: 114503625; 4-galactosyl-N-acetylglucosaminide 3-alpha-L-fucosyltransferase: FUT9; galactoside alpha-1,3-fucosyltransferase 4: FUT4.
  IV2Fuc-nLc4Cer => Type II A antigen. UDP-N-acetyl-D-galactosamine + IV2Fuc-nLc4Cer <=> UDP + Type II A antigen (R06187, EC 2.4.1.40). Catalysed by histo-blood group ABO system transferase: ABO.
  Type II A antigen => III3,IV2Fuca,IV3GalNAca-nLc4-Cer. Type II A antigen + GDP-L-fucose <=> III3,IV2Fuca,IV3GalNAca-nLc4-Cer + GDP (R13173, EC 2.4.1.65). Catalysed by galactoside 3(4)-fucosyltransferase 3: 114503625.
  Paragloboside => III3Fuc-nLc4Cer. GDP-L-fucose + Paragloboside <=> GDP + III3Fuc-nLc4Cer (R06025, EC 2.4.1.152, 2.4.1.65, 2.4.1.-). Catalysed by galactoside 3(4)-fucosyltransferase 3: 114503625; 4-galactosyl-N-acetylglucosaminide 3-alpha-L-fucosyltransferase: FUT9; galactoside alpha-1,3-fucosyltransferase 4: FUT4.
  Paragloboside => Sialyl-3-paragloboside. CMP-N-acetylneuraminate + Paragloboside <=> CMP + Sialyl-3-paragloboside (R06026, EC 2.4.3.6). Catalysed by N-acetyllactosaminide alpha-2,3-sialyltransferase (sialyltransferase 10): ST3GAL6.
  Sialyl-3-paragloboside => 3',8'-LD1. CMP-N-acetylneuraminate + Sialyl-3-paragloboside <=> CMP + 3',8'-LD1 (R06032, EC 2.4.3.8). Catalysed by alpha-N-acetylneuraminate alpha-2,8-sialyltransferase (sialyltransferase 8A): ST8SIA1 (114513284).
  Sialyl-3-paragloboside => IV3NeuAc,III3Fuc-nLc4Cer. GDP-L-fucose + Sialyl-3-paragloboside <=> GDP + IV3NeuAc,III3Fuc-nLc4Cer (R06075, EC 2.4.1.65, 2.4.1.-). Catalysed by galactoside 3(4)-fucosyltransferase 3: 114503625; galactoside alpha-1,3-fucosyltransferase 4: FUT4; galactoside alpha-1,3-fucosyltransferase 7: FUT7 (114510435).
  Sialyl-3-paragloboside => IV4GalNAcb-SPG ganglioside. Sialyl-3-paragloboside + UDP-N-acetyl-D-galactosamine <=> IV4GalNAcb-SPG ganglioside + UDP (R13169, EC 2.4.1.165). Catalysed by beta-1,4-N-acetylgalactosaminyltransferase 2: B4GALNT2 (114503198).
  Paragloboside => IV4Gala-nLc4-Cer. UDP-D-galactose + Paragloboside <=> UDP + IV4Gala-nLc4-Cer (R11375, EC 2.4.1.228). Catalysed by lactosylceramide 4-alpha-galactosyltransferase: A4GALT (114513477).
  Paragloboside => PX2. UDP-N-acetyl-D-galactosamine + Paragloboside <=> UDP + PX2 (R11378, EC 2.4.1.79). Catalysed by galactosylgalactosylglucosylceramide beta-D-acetylgalactosaminyltransferase: B3GALNT1 (114491031).
  Gal-TypeIIA glycolipid => Type IIIH glycolipid. GDP-L-fucose + Gal-TypeIIA glycolipid <=> GDP + Type IIIH glycolipid (R06031, EC 2.4.1.69). Catalysed by galactoside 2-L-fucosyltransferase 1/2: 114511479, 114511480, FUT1.
  Type IIIH glycolipid => Type IIIA glycolipid. UDP-N-acetyl-D-galactosamine + Type IIIH glycolipid <=> UDP + Type IIIA glycolipid (R06197, EC 2.4.1.40). Catalysed by histo-blood group ABO system transferase: ABO.
  nLc8Cer => (Gal)4 (Glc)1 (GlcNAc)3 (LFuc)1 (Cer)1. GDP-L-fucose + nLc8Cer <=> GDP + G00084 (R06039, EC 2.4.1.152, 2.4.1.65, 2.4.1.-). Catalysed by galactoside 3(4)-fucosyltransferase 3: 114503625; 4-galactosyl-N-acetylglucosaminide 3-alpha-L-fucosyltransferase: FUT9; galactoside alpha-1,3-fucosyltransferase 4: FUT4.
  (Gal)4 (Glc)1 (GlcNAc)3 (LFuc)1 (Cer)1 => (Gal)4 (Glc)1 (GlcNAc)3 (LFuc)2 (Cer)1. GDP-L-fucose + G00084 <=> GDP + G00085 (R06222, EC 2.4.1.152, 2.4.1.65, 2.4.1.-). Catalysed by galactoside 3(4)-fucosyltransferase 3: 114503625; 4-galactosyl-N-acetylglucosaminide 3-alpha-L-fucosyltransferase: FUT9; galactoside alpha-1,3-fucosyltransferase 4: FUT4.
  (Gal)4 (Glc)1 (GlcNAc)3 (LFuc)2 (Cer)1 => (Gal)4 (Glc)1 (GlcNAc)3 (LFuc)3 (Cer)1. GDP-L-fucose + G00085 <=> GDP + G00086 (R06224, EC 2.4.1.152, 2.4.1.65, 2.4.1.-). Catalysed by galactoside 3(4)-fucosyltransferase 3: 114503625; 4-galactosyl-N-acetylglucosaminide 3-alpha-L-fucosyltransferase: FUT9; galactoside alpha-1,3-fucosyltransferase 4: FUT4.
  (Gal)4 (GalNAc)1 (Glc)1 (GlcNAc)2 (LFuc)1 (Cer)1 => (Gal)4 (GalNAc)1 (Glc)1 (GlcNAc)2 (LFuc)2 (Cer)1. GDP-L-fucose + G00073 <=> GDP + G00074 (R06041, EC 2.4.1.69). Catalysed by galactoside 2-L-fucosyltransferase 1/2: 114511479, 114511480, FUT1.
  (Gal)4 (GalNAc)1 (Glc)1 (GlcNAc)2 (LFuc)2 (Cer)1 => Type IIIAb. UDP-N-acetyl-D-galactosamine + G00074 <=> UDP + Type IIIAb (R06191, EC 2.4.1.40). Catalysed by histo-blood group ABO system transferase: ABO.
  GDP-L-fucose + iso-nLc8Cer <=> GDP + Monofucosyllactoisooctaosylceramide (R06085, EC 2.4.1.69). Catalysed by galactoside 2-L-fucosyltransferase 1/2: 114511479, 114511480, FUT1.
  GDP-L-fucose + Monofucosyllactoisooctaosylceramide <=> GDP + G00079 (R06086, EC 2.4.1.69). Catalysed by galactoside 2-L-fucosyltransferase 1/2: 114511479, 114511480, FUT1.
  GDP-L-fucose + iso-nLc8Cer <=> GDP + Monofucosyllactoisooctaosylceramide (R06089, EC 2.4.1.69). Catalysed by galactoside 2-L-fucosyltransferase 1/2: 114511479, 114511480, FUT1.
  GDP-L-fucose + Monofucosyllactoisooctaosylceramide <=> GDP + G00079 (R06090, EC 2.4.1.69). Catalysed by galactoside 2-L-fucosyltransferase 1/2: 114511479, 114511480, FUT1.

Modules complete in this genome
  Glycosphingolipid biosynthesis, lacto-series, LacCer => Lc4Cer (M00070)
  Glycosphingolipid biosynthesis, neolacto-series, LacCer => nLc4Cer (M00071)
